Hyaluronan biosynthesis in Phocoena sinus

Class: Glycan biosynthesis. Proteins placed by automatic annotation (unreviewed entries).

Member: hyaluronan synthase (EC 2.4.1.212). Genes: ENSPSNG00000011071.1 (A0A8C9BU28), HAS2 (A0A8C9BU94)
  N-acetyl-beta-D-glucosaminyl-(1->4)-[hyaluronan](n) + UDP-alpha-D-glucuronate = [hyaluronan](n+1) + UDP + H(+) [RHEA:12528]
  [hyaluronan](n) + UDP-N-acetyl-alpha-D-glucosamine = N-acetyl-beta-D-glucosaminyl-(1->4)-[hyaluronan](n) + UDP + H(+) [RHEA:20465]
